Alanine and aspartate metabolism in Fusobacterium nucleatum subsp polymorphum ATCC 10953
Subsystem of AGORA2 Fusobacterium nucleatum subsp polymorphum ATCC 10953, a genome-scale metabolic model of Fusobacterium nucleatum subsp polymorphum ATCC 10953, version 2.01. It holds 7 reactions and 9 genes.

reaction | equation | compartment | EC | gene rule | PMID
ALAR: Alanine Racemase | L-alanine <=> D-alanine | cytosol | 5.1.1.1 | 393480.8.1368.peg or 393480.8.1580.peg | -
ALAALA: D-alanine--D-alanine ligase (EC 6.3.2.4) | 2 D-alanine + ATP => ADP + D-Alanyl-D-alanine + H+ + phosphate | cytosol | 6.3.2.4 | - | -
ARGSL: Argininosuccinate Lyase | N(omega)-(L-Arginino)succinate <=> L-arginine + Fumarate | cytosol | 4.3.2.1 | 393480.8.65_25.peg | -
ASNS2: asparagine synthetase | L-aspartate + ATP + Ammonium => AMP + L-asparagine + H+ + Diphosphate | cytosol | 6.3.1.1 | 393480.8.1087.peg | -
r0127: L-Asparagine Amidohydrolase / Cyanoamino Acid Metabolism / Nitrogen Metabolism Ec:3.5.1.1 Ec:3.5.1.38 | L-asparagine + H2O => L-aspartate + Ammonium | cytosol | 3.5.1.38 | 393480.8.1063_16.peg | -
ASPT: L-aspartase | L-aspartate => Fumarate + Ammonium | cytosol | 4.3.1.1 | - | -
ASPTA: Aspartate Transaminase | 2-Oxoglutarate + L-aspartate <=> L-glutamate + Oxaloacetate | cytosol | 2.6.1.1 | 393480.8.1042.peg or 393480.8.1539.peg or 393480.8.1666.peg or 393480.8.2356.peg | -